LPS core biosynthesis in Pantoea latae

Class: Bacterial outer membrane biogenesis. Proteins placed by automatic annotation (unreviewed entries).

Member: ADP-glyceromanno-heptose 6-epimerase (EC 5.1.3.20). Genes: hldD (B2J69_07220, A0A1V9DM63)
  ADP-D-glycero-beta-D-manno-heptose = ADP-L-glycero-beta-D-manno-heptose [RHEA:17577]
Member: D-glycero-beta-D-manno-heptose 1-phosphate adenylyltransferase (EC 2.7.7.70); D-glycero-beta-D-manno-heptose-7-phosphate kinase (EC 2.7.1.167). Genes: hldE (B2J69_13160, A0A1V9DGQ9)
  D-glycero-beta-D-manno-heptose 1-phosphate + ATP + H(+) = ADP-D-glycero-beta-D-manno-heptose + diphosphate [RHEA:27465]
  D-glycero-beta-D-manno-heptose 7-phosphate + ATP = D-glycero-beta-D-manno-heptose 1,7-bisphosphate + ADP + H(+) [RHEA:27473]
Member: lipid IVA 3-deoxy-D-manno-octulosonic acid transferase (EC 2.4.99.12); (Kdo)-lipid IVA 3-deoxy-D-manno-octulosonic acid transferase (EC 2.4.99.13). Genes: B2J69_07180 (A0A1V9DMB8)
  lipid IVA (E. coli) + CMP-3-deoxy-beta-D-manno-octulosonate = alpha-Kdo-(2->6)-lipid IVA (E. coli) + CMP + H(+) [RHEA:28066]
  alpha-Kdo-(2->6)-lipid IVA (E. coli) + CMP-3-deoxy-beta-D-manno-octulosonate = alpha-Kdo-(2->4)-alpha-Kdo-(2->6)-lipid IVA (E. coli) + CMP + H(+) [RHEA:28062]
